A KEGG organism pathway
Organism: Orbus wheelerorum (Prokaryotes > Bacteria > other Gammaproteobacteria > Orbus)
The steps and any description are KEGG's general ones. This genome's genes are matched to them by orthology.

## Reactions
* D-Xylulose <=> D-Xylulose 5-phosphate. ATP + D-Xylulose <=> ADP + D-Xylulose 5-phosphate (R01639, EC 2.7.1.17). Catalysed by xylulokinase: xylB (RHO14_05855).
* D-Glucose 1-phosphate => UDP-glucose. UTP + D-Glucose 1-phosphate <=> Diphosphate + UDP-glucose (R00289, EC 2.7.7.9). Catalysed by UTP--glucose-1-phosphate uridylyltransferase: galU (RHO14_10575).
* D-Tagaturonate => D-Altronate. D-Altronate + NAD+ <=> D-Tagaturonate + NADH + H+ (R02555, EC 1.1.1.58). Catalysed by tagaturonate reductase: RHO14_01140.
* D-Altronate => 2-Dehydro-3-deoxy-D-gluconate. D-Altronate <=> 2-Dehydro-3-deoxy-D-gluconate + H2O (R01540, EC 4.2.1.7). Catalysed by altronate hydrolase: RHO14_01130, RHO14_05630.
* 3-Dehydro-L-gulonate 6-phosphate => L-Xylulose 5-phosphate. 3-Dehydro-L-gulonate 6-phosphate + H+ <=> L-Xylulose 5-phosphate + CO2 (R07125, EC 4.1.1.85). Catalysed by 3-dehydro-L-gulonate-6-phosphate decarboxylase: RHO14_09505.
* 2-Dehydro-3-deoxy-D-xylonate <=> Pyruvate. 2-Dehydro-3-deoxy-D-xylonate <=> Pyruvate + Glycolaldehyde (R01782, EC 4.1.2.28). Catalysed by 2-dehydro-3-deoxy-D-pentonate aldolase: RHO14_05625.
* D-Ribulose 5-phosphate <=> D-Xylulose 5-phosphate (R01529, EC 5.1.3.1). Catalysed by ribulose-phosphate 3-epimerase: rpe (RHO14_01860).
* L-Ribulose 5-phosphate <=> L-Xylulose 5-phosphate (R03244, EC 5.1.3.22). Catalysed by L-ribulose-5-phosphate 3-epimerase: RHO14_09500.
* L-Ribulose 5-phosphate <=> D-Xylulose 5-phosphate (R05850, EC 5.1.3.4). Catalysed by L-ribulose-5-phosphate 4-epimerase: RHO14_09510.
* D-Arabitol <=> D-Xylulose. D-Arabitol + NAD+ <=> D-Xylulose + NADH + H+ (R05604, EC 1.1.1.11). Catalysed by D-arabinitol 4-dehydrogenase: RHO14_05860.

This pathway is Pentose and glucuronate interconversions - Orbus wheelerorum.
KEGG pathway owh00040
Class: Metabolism > Carbohydrate metabolism
